Organism: Leeuwenhoekiella blandensis MED217. Proteins placed by automatic annotation (unreviewed entries).

Sub-pathway: adenosylcobalamin from cob(II)yrinate a,c-diamide
Step 2 of 7: corrinoid adenosyltransferase (EC 2.5.1.17). Genes: MED217_13881 (A3XR40)
  2 cob(II)alamin + reduced [electron-transfer flavoprotein] + 2 ATP = 2 adenosylcob(III)alamin + 2 triphosphate + oxidized [electron-transfer flavoprotein] + 3 H(+) [RHEA:28671]
  2 cob(II)yrinate a,c diamide + reduced [electron-transfer flavoprotein] + 2 ATP = 2 adenosylcob(III)yrinate a,c-diamide + 2 triphosphate + oxidized [electron-transfer flavoprotein] + 3 H(+) [RHEA:11528]

Pathway: adenosylcobalamin biosynthesis (cofactor biosynthesis) in Leeuwenhoekiella blandensis MED217.
